Nucleotide excision repair - Patella vulgata (common limpet)
KEGG pathway pvul03420
Organism: Patella vulgata (common limpet) (Eukaryotes > Animals > other Protostomes > Mollusks)
Genes are placed on KEGG's reference pathway by orthology. The organism may not use every step.
Only part of this genome's gene assignments is listed here.
Class: Genetic Information Processing > Replication and repair

[Genes]
- 126818285: cyclin-dependent kinase 7 [K02202; EC 2.7.11.22, 2.7.11.23]
- 126831010: DNA polymerase epsilon subunit 1 [K02324; EC 2.7.7.7]
- 126822231: DNA polymerase epsilon subunit 2 [K02325; EC 2.7.7.7]
- 130013266: DNA polymerase delta subunit 1 [K02327; EC 2.7.7.7]
- 126810319: DNA polymerase delta subunit 2 [K02328]
- 126828088: DNA-directed RNA polymerase II subunit RPB1 [K03006; EC 2.7.7.6]
- 126825709: DNA-directed RNA polymerase II subunit RPB11 [K03008]
- 126815849: DNA-directed RNA polymerase II subunit RPB2 [K03010; EC 2.7.7.6]
- 126814234: DNA-directed RNA polymerase II subunit RPB3 [K03011]
- 126808408: DNA-directed RNA polymerase II subunit RPB4 [K03012]
- 126818473: DNA-directed RNA polymerases I, II, and III subunit RPABC1 [K03013]
- 126820967: DNA-directed RNA polymerase II subunit RPB7 [K03015]
- 126820891: DNA-directed RNA polymerase II subunit RPB9 [K03017]
- 126823434: transcription initiation factor TFIIH subunit 1 [K03141]
- 126828554: transcription initiation factor TFIIH subunit 2 [K03142]
- 126824327: transcription initiation factor TFIIH subunit 3 [K03143]
- 126829819: transcription initiation factor TFIIH subunit 4 [K03144]
- 126813292: DNA polymerase delta subunit 3 [K03504]
- 126811850: proliferating cell nuclear antigen [K04802]
- 126816885: cyclin H [K06634]
- 126824471: replication factor A1 [K07466]
- 126819093: DNA damage-binding protein 2 [K10140]
- 126817576: DNA excision repair protein ERCC-8 [K10570]
- 126809786: cullin 4 [K10609]
- 126818670: replication factor A2 [K10739]
- 126812219: DNA ligase 1 [K10747; EC 6.5.1.1, 6.5.1.6, 6.5.1.7]
- 126823407: replication factor C subunit 5 isoform X2 [K10756]
- 126828259: xeroderma pigmentosum group C-complementing protein [K10838]
- 126818173: UV excision repair protein RAD23 [K10839]
- 126831150: centrin-2 [K10840]
- 126810042: DNA excision repair protein ERCC-6 [K10841]
- 126821074: CDK-activating kinase assembly factor MAT1 [K10842]
- 126824209: DNA excision repair protein ERCC-3 [K10843; EC 5.6.2.4]
- 126822193: DNA excision repair protein ERCC-2 [K10844; EC 5.6.2.3]
- 126819666: DNA-repair protein complementing XP-A cells [K10847]
- 126810846: DNA excision repair protein ERCC-1 [K10849]
- 126819062: DNA-directed RNA polymerase II subunit GRINL1A [K21987]
- 126815755: UV-stimulated scaffold protein A [K23720]
